Erythritol degradation in Novacetimonas cocois

Class: Carbohydrate metabolism. Proteins placed by automatic annotation (unreviewed entries).

Member: L-erythrulose-1-phosphate isomerase (EC 5.3.1.33). Genes: tpiA (NJLHNGOC_12905, A0A365YRT9)
  L-erythrulose 1-phosphate = D-erythrulose 4-phosphate [RHEA:49588]
